# Carotenoid biosynthesis - Actinacidiphila reveromycinica
KEGG pathway arev00906
Organism: Actinacidiphila reveromycinica (Prokaryotes > Bacteria > Actinomycetota > Actinacidiphila)
Projected from a reference pathway through KEGG orthologs, so not all of it need apply to this organism.
Class: Metabolism > Metabolism of terpenoids and polyketides

[Lycopene biosynthesis, geranylgeranyl-PP => lycopene (module M00097, complete in this genome)]
(1) Geranylgeranyl diphosphate => Prephytoene diphosphate. 2 Geranylgeranyl diphosphate <=> Diphosphate + Prephytoene diphosphate (R02065, EC 2.5.1.32). Catalysed by 15-cis-phytoene synthase: RVR_289, RVR_8540.
(2) Prephytoene diphosphate => 15-cis-Phytoene. Prephytoene diphosphate <=> Diphosphate + 15-cis-Phytoene (R04218, EC 2.5.1.32). Catalysed by 15-cis-phytoene synthase: RVR_289, RVR_8540.
(3) 15-cis-Phytoene => 15,9'-dicis-Phytofluene. Reaction R09653. No gene is listed for this step.
(4) 15,9'-dicis-Phytofluene => 9,15,9'-tricis-zeta-Carotene. Reaction R09654. No gene is listed for this step.
(5) 9,15,9'-tricis-zeta-Carotene => 9,9'-dicis-zeta-Carotene. Reaction R09655. No gene is listed for this step.
(6) 9,9'-dicis-zeta-Carotene => 7,9,9'-tricis-Neurosporene. Reaction R09656. No gene is listed for this step.
(7) 7,9,9'-tricis-Neurosporene => 7,9,7',9'-tetracis-Lycopene. Reaction R09658. No gene is listed for this step.
(8) 7,9,7',9'-tetracis-Lycopene => Lycopene. Reaction R07512. No gene is listed for this step.
(9) From the product of step 2: 15-cis-Phytoene => all-trans-Phytofluene. 15-cis-Phytoene + Acceptor <=> all-trans-Phytofluene + Reduced acceptor (R09692, EC 1.3.99.28, 1.3.99.29, 1.3.99.31). Catalysed by phytoene desaturase: RVR_290.
(10) all-trans-Phytofluene => all-trans-zeta-Carotene. all-trans-Phytofluene + Acceptor <=> all-trans-zeta-Carotene + Reduced acceptor (R04787, EC 1.3.99.28, 1.3.99.29, 1.3.99.31). Catalysed by phytoene desaturase: RVR_290.
(11) all-trans-zeta-Carotene => all-trans-Neurosporene. all-trans-zeta-Carotene + Reduced acceptor + Oxygen <=> all-trans-Neurosporene + 2 H2O + Acceptor (R04798, EC 1.3.99.26, 1.3.99.28, 1.3.99.31). Catalysed by phytoene desaturase: RVR_290.
(12) all-trans-Neurosporene => Lycopene. all-trans-Neurosporene + Reduced acceptor + Oxygen <=> Lycopene + Acceptor + 2 H2O (R04800, EC 1.3.99.26, 1.3.99.31). Catalysed by phytoene desaturase: RVR_290.

[Zeaxanthin biosynthesis, lycopene => beta-carotene => zeaxanthin (module M01045, partly present)]
(1) Lycopene <=> gamma-Carotene (R05341, EC 5.5.1.19). Catalysed by lycopene beta-cyclase: RVR_284.
(2) gamma-Carotene <=> beta-Carotene (R03824, EC 5.5.1.19). Catalysed by lycopene beta-cyclase: RVR_284.
(3) beta-Carotene => beta-Cryptoxanthin. Reaction R07558. No gene is listed for this step.
(4) beta-Cryptoxanthin => Zeaxanthin. Reaction R07559. No gene is listed for this step.

[Further reactions]
delta-Carotene <=> alpha-Carotene (R06962, EC 5.5.1.19). Catalysed by lycopene beta-cyclase: RVR_284.
Prephytoene diphosphate => 15-cis-Phytoene. Prephytoene diphosphate <=> all-trans-Phytoene + Diphosphate (R07270, EC 2.5.1.32). Catalysed by 15-cis-phytoene synthase: RVR_289, RVR_8540.
all-trans-Neurosporene <=> beta-Zeacarotene (R04801, EC 5.5.1.19). Catalysed by lycopene beta-cyclase: RVR_284.
beta-Zeacarotene <=> 7,8-Dihydro-beta-carotene (R07856, EC 5.5.1.19). Catalysed by lycopene beta-cyclase: RVR_284.
gamma-Carotene => Chlorobactene. gamma-Carotene + 2 Acceptor <=> Chlorobactene + 2 Reduced acceptor (R07541, EC 1.3.99.39). Catalysed by carotenoid phi-ring synthase / carotenoid chi-ring synthase: RVR_287.
beta-Carotene => beta-Isorenieratene. beta-Carotene + 2 Acceptor <=> beta-Isorenieratene + 2 Reduced acceptor (R07857, EC 1.3.99.39). Catalysed by carotenoid phi-ring synthase / carotenoid chi-ring synthase: RVR_287.
beta-Isorenieratene => Isorenieratene. beta-Isorenieratene + 2 Acceptor <=> Isorenieratene + 2 Reduced acceptor (R07858, EC 1.3.99.39). Catalysed by carotenoid phi-ring synthase / carotenoid chi-ring synthase: RVR_287.

[Compounds on the reference map, across all species]
Geranylgeranyl diphosphate; trans,trans-Farnesyl diphosphate; beta-Carotene; Prephytoene diphosphate; Presqualene diphosphate; all-trans-Phytoene; all-trans-Phytofluene; 15-cis-Phytoene; all-trans-zeta-Carotene; all-trans-Neurosporene; Lycopene; alpha-Carotene; beta-Zeacarotene; gamma-Carotene; Abscisate; Zeaxanthin; Antheraxanthin; Astaxanthin; Canthaxanthin; Capsanthin; Capsorubin; delta-Carotene; Zeinoxanthin; beta-Cryptoxanthin; Echinenone; Lutein; Neoxanthin; Neurosporaxanthin; Torulene; Violaxanthin; Strigol; Phaseic acid; 9'-cis-Neoxanthin; 9-cis-Violaxanthin; Xanthoxin; Xanthoxic acid; Abscisic aldehyde; Abscisic alcohol; 8'-Hydroxyabscisate; 9,9'-dicis-zeta-Carotene; 7,9,7',9'-tetracis-Lycopene; 1'-Hydroxy-gamma-carotene; 1'-Hydroxytorulene; 1'-Hydroxy-gamma-carotene glucoside; 1'-Hydroxy-gamma-carotene glucoside ester; 3,4-Dehydrolycopene; 3,4-Dehydrorhodopin; Anhydrorhodovibrin; Rhodovibrin; Hydroxyspirilloxanthin; Spirilloxanthin; 2-Ketospirilloxanthin; 2,2'-Diketospirilloxanthin; 3,4-Dihydroanhydrorhodovibrin; 3',4'-Dihydrorhodovibrin; 3,4,3',4'-Tetrahydrospirilloxanthin; Chloroxanthin; 3,4-Dihydrospheroidene; Demethylspheroidene; Spheroidene; Hydroxyspheroidene; Spheroidenone; Hydroxyspheroidenone; Chlorobactene; Hydroxychlorobactene; Hydroxychlorobactene glucoside; Hydroxychlorobactene glucoside ester; (2'S)-Deoxymyxol 2'-(2,4-di-O-methyl-alpha-L-fucoside); (3R,2'S)-Myxol 2'-(2,4-di-O-methyl-alpha-L-fucoside); (2'S)-Deoxymyxol 2'-alpha-L-fucoside; (3R,2'S)-Myxol 2'-alpha-L-fucoside; (3S,2'S)-4-Ketomyxol 2'-alpha-L-fucoside; Isorenieratene; 3'-Hydroxyechinenone; 3-Hydroxyechinenone; Phoenicoxanthin; Adonixanthin; Zeaxanthin diglucoside; Abscisic acid glucose ester; Dihydrophaseic acid; alpha-Cryptoxanthin; Thermocryptoxanthin; Thermozeaxanthin; Thermobiszeaxanthin; 4,4'-Diapophytoene; 4,4'-Diaponeurosporene; 4,4'-Diaponeurosporenic acid; Glucosyl-4,4'-diaponeurosporenoate; Staphyloxanthin; Rhodopinal; Rhodopinal glucoside; (2S,2'S)-Oscillol; (2S,2'S)-Oscillol 2,2'-di(alpha-L-fucoside); epsilon-Carotene; R.g.-Keto I; R.g.-Keto III; Thiothece-474; Okenone; Caloxanthin; Nostoxanthin; 7,8-Dihydro-beta-carotene; beta-Isorenieratene; Astaxanthin diester; Strigolactone ABC-rings; 5-Deoxystrigol; 7,9,9'-tricis-Neurosporene; 9,15,9'-tricis-zeta-Carotene; 15,9'-dicis-Phytofluene; 1-Hydroxy-1,2-dihydrolycopene; 4,4'-Diapolycopene; 4,4'-Diapolycopenedial; 4,4'-Diaponeurosporen-4-al; 4'-Apo-beta,psi-caroten-4'-al; 9-cis-beta-Carotene; 9-cis-10'-Apo-beta-carotenal; Carlactone; 4,4'-Diapolycopene-4,4'-dioate; Dihydroisopentenyldehydrorhodopin; Isopentenyldehydrorhodopin; Dihydrobisanhydrobacterioruberin; 1'-Hydroxy-1',2'-dihydro-beta,psi-caroten-4'-one; Bisanhydrobacterioruberin; Monoanhydrobacterioruberin; Bacterioruberin; Sorgomol; (11R)-Carlactonoic acid; (11R)-Methyl carlactonoate; (11R)-Hydroxymethyl carlactonoate

[Modules complete in this genome]
Lycopene biosynthesis, geranylgeranyl-PP => lycopene (M00097)

[Related pathways]
Terpenoid backbone biosynthesis
